A KEGG organism pathway
Organism: Staphylococcus argenteus (Prokaryotes > Bacteria > Bacilli > Staphylococcus)
Projected from a reference pathway through KEGG orthologs, so not all of it need apply to this organism.

## Reactions
* Propanoyl-CoA <=> Propionyladenylate. Propionyladenylate + CoA <=> AMP + Propanoyl-CoA (R00926, EC 6.2.1.1). Catalysed by acetyl-CoA synthetase: SAMSHR1132_15830, SAMSHR1132_24240.
* Propionyladenylate <=> Propanoate. ATP + Propanoate <=> Diphosphate + Propionyladenylate (R01354, EC 6.2.1.1). Catalysed by acetyl-CoA synthetase: SAMSHR1132_15830, SAMSHR1132_24240.
* Propanoyl phosphate <=> Propanoyl-CoA. Propanoyl-CoA + Orthophosphate <=> Propanoyl phosphate + CoA (R00921, EC 2.3.1.8). Catalysed by phosphate acetyltransferase: SAMSHR1132_05320.
* 2-Oxobutanoate <=> Propanoyl-CoA. 2-Oxobutanoate + CoA <=> Propanoyl-CoA + Formate (R06987, EC 2.3.1.54). Catalysed by formate C-acetyltransferase: SAMSHR1132_01910.
* Thiamin diphosphate + 2-Oxobutanoate => 2-(alpha-Hydroxypropyl)thiamine diphosphate. 2-Oxobutanoate + Thiamin diphosphate <=> 2-(alpha-Hydroxypropyl)thiamine diphosphate + CO2 (R10996, EC 1.2.4.4). Catalysed by 2-oxoisovalerate dehydrogenase E1 component subunit alpha: SAMSHR1132_13580; 2-oxoisovalerate dehydrogenase E1 component subunit beta: SAMSHR1132_13570.
* 2-(alpha-Hydroxypropyl)thiamine diphosphate + Enzyme N6-(lipoyl)lysine <=> Enzyme N6-(S-propyldihydrolipoyl)lysine + Thiamin diphosphate (R10997, EC 1.2.4.4). Catalysed by 2-oxoisovalerate dehydrogenase E1 component subunit alpha: SAMSHR1132_13580; 2-oxoisovalerate dehydrogenase E1 component subunit beta: SAMSHR1132_13570.
* Enzyme N6-(S-propyldihydrolipoyl)lysine => Enzyme N6-(dihydrolipoyl)lysine + Propanoyl-CoA. Propanoyl-CoA + Enzyme N6-(dihydrolipoyl)lysine <=> CoA + Enzyme N6-(S-propyldihydrolipoyl)lysine (R10998, EC 2.3.1.168). Catalysed by 2-oxoisovalerate dehydrogenase E2 component (dihydrolipoyl transacylase): SAMSHR1132_13560.
* Enzyme N6-(dihydrolipoyl)lysine => Enzyme N6-(lipoyl)lysine. Enzyme N6-(dihydrolipoyl)lysine + NAD+ <=> Enzyme N6-(lipoyl)lysine + NADH + H+ (R07618, EC 1.8.1.4). Catalysed by dihydrolipoyl dehydrogenase: SAMSHR1132_09430, SAMSHR1132_13590.
* Propanoate <=> Propanoyl-CoA. Acetyl-CoA + Propanoate <=> Acetate + Propanoyl-CoA (R00928, EC 2.8.3.1). Catalysed by propionate CoA-transferase: SAMSHR1132_02000.
* Propanoate <=> Propanoyl phosphate. ATP + Propanoate <=> ADP + Propanoyl phosphate (R01353, EC 2.7.2.1). Catalysed by acetate kinase: SAMSHR1132_15610.
* Propenoyl-CoA => Propanoyl-CoA. Propanoyl-CoA + NADP+ <=> Propenoyl-CoA + NADPH + H+ (R00919, EC 1.3.1.-). Catalysed by acrylyl-CoA reductase (NADPH): SAMSHR1132_21980.
* beta-Alanine <=> 3-Oxopropanoate. beta-Alanine + 2-Oxoglutarate <=> 3-Oxopropanoate + L-Glutamate (R00908, EC 2.6.1.19). Catalysed by 4-aminobutyrate aminotransferase: SAMSHR1132_24190.
* Acetyl-CoA => Malonyl-CoA. ATP + Acetyl-CoA + HCO3- <=> ADP + Orthophosphate + Malonyl-CoA (R00742, EC 6.4.1.2). Catalysed by acetyl-CoA carboxylase, biotin carboxylase subunit: SAMSHR1132_13670, SAMSHR1132_14430; acetyl-CoA carboxylase carboxyl transferase subunit alpha: SAMSHR1132_15500; acetyl-CoA carboxylase carboxyl transferase subunit beta: SAMSHR1132_15510; acetyl-CoA carboxylase biotin carboxyl carrier protein: SAMSHR1132_13680, SAMSHR1132_14440.
* Succinate <=> Succinyl-CoA. ATP + Succinate + CoA <=> ADP + Orthophosphate + Succinyl-CoA (R00405, EC 6.2.1.5). Catalysed by succinyl-CoA synthetase alpha subunit: SAMSHR1132_10890; succinyl-CoA synthetase beta subunit: SAMSHR1132_10880.
* 2-Hydroxybutanoic acid <=> 2-Oxobutanoate. 2-Hydroxybutanoic acid + NAD+ <=> 2-Oxobutanoate + NADH + H+ (R01000, EC 1.1.1.27). Catalysed by L-lactate dehydrogenase: SAMSHR1132_02090, SAMSHR1132_24170.
* (S)-Lactate <=> Lactoyl-CoA. Lactoyl-CoA + Propanoate <=> (S)-Lactate + Propanoyl-CoA (R01449, EC 2.8.3.1). Catalysed by propionate CoA-transferase: SAMSHR1132_02000.

The pathway described above: Propanoate metabolism - Staphylococcus argenteus
KEGG pathway suh00640
Class: Metabolism > Carbohydrate metabolism
